One subsystem of EMBL GEMs Nostocales cyanobacterium HT 58 2, a genome-scale metabolic model of Nostocales cyanobacterium HT 58 2: 7 reactions and 8 genes.
The model file names no subsystems; reactions are grouped by the subsystem or pathway that their identifiers have in BiGG, VMH, KEGG or MetaCyc, so a group may be only a fragment of its pathway.

- Acetate + ATP <-> Acetyl phosphate + ADP in the cytosol. Acetate kinase (EC 2.7.2.15), encoded by WP_087537821.1 or WP_087542308.1.
- Acetyl-CoA + Phosphate <-> Acetyl phosphate + CoA in the cytosol. Phosphotransacetylase (EC 2.3.1.8), encoded by WP_087538768.1.
- Acetate + ATP + CoA -> Acetyl-CoA + AMP + Diphosphate in the cytosol. Acetyl-CoA synthetase (EC 6.2.1.1), encoded by WP_087542099.1 or WP_087544971.1.
- Acetol + H+ + NADPH -> (S)-Propane-1,2-diol + NADP+ in the cytosol. Aldose reductase (acetol), no gene assigned.
- Reduced glutathione + D-Lactaldehyde + NAD+ <-> H+ + (R)-S-Lactoylglutathione + NADH in the cytosol. D-Lactaldehyde NAD+ oxidoreductase (glutathione-formylating), encoded by WP_087537813.1 or WP_087539884.1.
- Acetaldehyde + H+ + NADH -> Ethanol + NAD+ in the cytosol. Alcohol dehydrogenase  reverse rxn  acetaldehyde   ethanol (EC 1.1.1.71), encoded by WP_087541404.1.
- Ethanol + NAD+ <-> Acetaldehyde + H+ + NADH in the cytosol. Alcohol dehydrogenase (ethanol) (EC 1.1.1.71), encoded by WP_087537813.1 or WP_087541404.1.

Subsystem: Pyruvate metabolism